L-threonine biosynthesis in Nesterenkonia sphaerica

Class: Amino-acid biosynthesis. Proteins placed by automatic annotation (unreviewed entries).

Sub-pathway: L-threonine from L-aspartate
Step 1 of 5: aspartate kinase (EC 2.7.2.4). Genes: FEF27_03510 (A0A5R9ALS5)
  L-aspartate + ATP = 4-phospho-L-aspartate + ADP [RHEA:23776]
Step 3 of 5: homoserine dehydrogenase (EC 1.1.1.3). Genes: FEF27_08520 (A0A5R9A9U6)
  L-homoserine + NAD(+) = L-aspartate 4-semialdehyde + NADH + H(+) [RHEA:15757]
  L-homoserine + NADP(+) = L-aspartate 4-semialdehyde + NADPH + H(+) [RHEA:15761]
Step 4 of 5: homoserine kinase (EC 2.7.1.39). Genes: thrB (FEF27_08510, A0A5R9ABG5)
  L-homoserine + ATP = O-phospho-L-homoserine + ADP + H(+) [RHEA:13985]
Step 5 of 5: threonine synthase (EC 4.2.3.1). Genes: FEF27_08515 (A0A5R9AC13)
  O-phospho-L-homoserine + H2O = L-threonine + phosphate [RHEA:10840]
